One subsystem of Gut microbiome atlas model msp_1100, a genome-scale metabolic model of unclassified Clostridiales 5 (metagenomic species pangenome msp_1100): 3 reactions.
The model file names no subsystems; reactions are grouped by the subsystem or pathway that their identifiers have in BiGG, VMH, KEGG or MetaCyc, so a group may be only a fragment of its pathway.

1. 1D-myo-Inositol 3-phosphate phosphahydrolase, EC 3.1.3.25
   H2O + Inositol 3-phosphate -> Phosphate + H+ + L-Inositol  (cytosol)

2. dTTP:alpha-D-glucose-1-phosphate thymidylyltransferase, EC 2.7.7.24, 2.7.7.33
   Glucose-1-phosphate + TTP <-> PPi + dTDPglucose  (cytosol)

3. dTDPglucose 4,6-hydro-lyase, EC 4.2.1.46
   dTDPglucose -> H2O + dTDP-4-oxo-6-deoxy-D-glucose  (cytosol)

Subsystem: Streptomycin biosynthesis